Putrescine biosynthesis via agmatine pathway in Carnobacterium alterfunditum

Class: Amine and polyamine biosynthesis. Proteins placed by automatic annotation (unreviewed entries).

Sub-pathway: putrescine from N-carbamoylputrescine (transferase route)
Step 1 of 1: putrescine carbamoyltransferase (EC 2.1.3.6). Genes: ptcA (SAMN05878443_0395, A0A1N6F4M0)
  carbamoyl phosphate + putrescine = N-carbamoylputrescine + phosphate + H(+) [RHEA:21936]
